Glycine cleavage in Exiguobacterium sibiricum 255-15

Genome GCF_000019905.1 (Bacilli); 5 of 5 orthologous groups present.

- GcvP1, Glycine cleavage system protein P (pyridoxal-binding), N-terminal domain (COG0403; EC 1.4.4.2): EXIG_RS04785 (WP_012369794.1, 448 aa)
- GcvP2, Glycine cleavage system protein P (pyridoxal-binding), C-terminal domain (COG1003; EC 1.4.4.2): EXIG_RS04790 (WP_012369795.1, 492 aa)
- GcvT, Glycine cleavage system protein T (aminomethyltransferase) (COG0404; EC 2.1.2.10): EXIG_RS04780 (WP_012369793.1, 360 aa)
- GcvH, Glycine cleavage system protein H (lipoate-binding) (COG0509): EXIG_RS11970 (WP_012371215.1, 127 aa)
- Lpd, Dihydrolipoyl dehydrogenase (COG1249; EC 1.8.1.4): EXIG_RS02140 (WP_012369290.1, 466 aa), EXIG_RS04925 (WP_012369822.1, 473 aa), EXIG_RS10280 (WP_012370878.1, 470 aa), EXIG_RS11040 (WP_012371031.1, 440 aa), EXIG_RS14685 (WP_012371745.1, 475 aa)
